A KEGG organism pathway
Organism: Dissulfurispira thermophila (Prokaryotes > Bacteria > Nitrospirota > Dissulfurispira)
The steps and any description are KEGG's general ones. This genome's genes are matched to them by orthology.

[Reactions]
2,5-Dichloro-carboxymethylenebut-2-en-4-olide => 2,5-Dichloro-4-oxohex-2-enedioate. 2,5-Dichloro-carboxymethylenebut-2-en-4-olide + H2O <=> 2,5-Dichloro-4-oxohex-2-enedioate (R06835, EC 3.1.1.45). Catalysed by carboxymethylenebutenolidase: JZK55_21690.
cis-2-Chloro-4-carboxymethylenebut-2-en-1,4-olide => 2-Chloromaleylacetate. cis-2-Chloro-4-carboxymethylenebut-2-en-1,4-olide + H2O <=> 2-Chloromaleylacetate (R05511, EC 3.1.1.45). Catalysed by carboxymethylenebutenolidase: JZK55_21690.
trans-4-Carboxymethylenebut-2-en-4-olide => 2-Maleylacetate. trans-4-Carboxymethylenebut-2-en-4-olide + H2O <=> 2-Maleylacetate (R06838, EC 3.1.1.45). Catalysed by carboxymethylenebutenolidase: JZK55_21690.
cis-4-Carboxymethylenebut-2-en-4-olide => 2-Maleylacetate. cis-4-Carboxymethylenebut-2-en-4-olide + H2O <=> 2-Maleylacetate (R03893, EC 3.1.1.45). Catalysed by carboxymethylenebutenolidase: JZK55_21690.
Protoanemonin => cis-Acetylacrylate. Protoanemonin + H2O <=> cis-Acetylacrylate (R05510, EC 3.1.1.45). Catalysed by carboxymethylenebutenolidase: JZK55_21690.
2,3,5-Trichlorodienelactone => 2,3,5-Trichloromaleylacetate. 2,3,5-Trichlorodienelactone + H2O <=> 2,3,5-Trichloromaleylacetate (R09136, EC 3.1.1.45). Catalysed by carboxymethylenebutenolidase: JZK55_21690.

This pathway is Chlorocyclohexane and chlorobenzene degradation - Dissulfurispira thermophila.
KEGG pathway dtp00361
Class: Metabolism > Xenobiotics biodegradation and metabolism
